A KEGG organism pathway
Organism: Desulfovibrio falkowii (Prokaryotes > Bacteria > Thermodesulfobacteriota > Desulfovibrio)
The steps and any description are KEGG's general ones. This genome's genes are matched to them by orthology.
Only part of this genome's gene assignments is listed here.

Interactions and regulation (reference wiring, genes placed by orthology)
- Key: -> activation, -| inhibition, => induced expression, =| repressed expression, --- binding, -+- dissociation, ..> indirect effect, -/- lost interaction, ... state change.
- thiS -> thiF

Genes
- thiF (ACF3NB_12215): sulfur carrier protein ThiS adenylyltransferase [K03148; EC 2.7.7.73]
- thiS (ACF3NB_12230): sulfur carrier protein [K03154]
- moaC (ACF3NB_08590): cyclic pyranopterin monophosphate synthase [K03637; EC 4.6.1.17]
- moaA (ACF3NB_04165): GTP 3',8-cyclase [K03639; EC 4.1.99.22]
- nifS (ACF3NB_05420): cysteine desulfurase [K04487; EC 2.8.1.7]

The pathway described above: Sulfur relay system - Desulfovibrio falkowii
KEGG pathway dfk04122
Class: Genetic Information Processing > Folding, sorting and degradation

Ubiquitin and ubiquitin-like proteins (Ubls) are signalling messengers that control many cellular functions, such as cell proliferation, apoptosis, and DNA repair. It is suggested that Ub-protein modification evolved from prokaryotic sulfurtransfer systems. Molybdenum cofactor (Moco) and thiamin are sulfur-containing cofactors whose biosynthesis includes a key sulfur transfer step that uses unique sulfur carrier proteins, MoaD and ThiS. Ubiquitin, MoaD, and ThiS are all structurally related proteins whose C-termini are activated through adenylation by homologous E1-like enzymes. s2T biosynthesis may share similar chemistry with Moco and thiamin synthesis. In Saccharomyces cerevisiae, Urm1 and Uba4 function as part of a ubl protein conjugation system, though they have sequence homology to bacterial sulfur-transfer enzymes and the ability to function in sulfur transfer.
